Pyruvate metabolism in Desulfosarcina cetonica JCM 12296
Subsystem of EMBL GEMs Desulfosarcina cetonica JCM 12296, a genome-scale metabolic model of Desulfosarcina cetonica JCM 12296. It holds 5 reactions and 8 genes.
The model file names no subsystems; reactions are grouped by the subsystem or pathway that their identifiers have in BiGG, VMH, KEGG or MetaCyc, so a group may be only a fragment of its pathway.

1. Acetyl-CoA synthetase (ACS), EC 6.2.1.1
   Acetate + ATP + Coenzyme A → Acetyl-CoA + AMP + Diphosphate  (cytosol)
   Genes: WP_054691864.1 or WP_083456806.1 or (WP_054692321.1 and WP_083456806.1)

2. Oxaloacetate decarboxylase (OAADC), EC 4.1.1.3
   H+ + Oxaloacetate → CO2 + Pyruvate  (cytosol)
   Genes: WP_054699541.1

3. Pyruvate formate lyase (PFL), EC 2.3.1.54
   Coenzyme A + Pyruvate → Acetyl-CoA + Formate  (cytosol)
   Genes: WP_054700449.1 and WP_083456410.1

4. Alcohol dehydrogenase  reverse rxn  acetaldehyde   ethanol (ALCD2ir), EC 1.1.1.71
   Acetaldehyde + H+ + Nicotinamide adenine dinucleotide - reduced → Ethanol + Nicotinamide adenine dinucleotide  (cytosol)
   Genes: WP_054698701.1

5. Alcohol dehydrogenase (ethanol) (ALCD2x), EC 1.1.1.71
   Ethanol + Nicotinamide adenine dinucleotide ⇌ Acetaldehyde + H+ + Nicotinamide adenine dinucleotide - reduced  (cytosol)
   Genes: WP_054691704.1 or WP_054698701.1